EMBL GEMs Neptunomonas qingdaonensis CGMCC 1 10971: Lysine metabolism
Organism: Neptunomonas qingdaonensis CGMCC 1 10971
16 reactions and 8 genes.
The model file names no subsystems; reactions are grouped by the subsystem or pathway that their identifiers have in BiGG, VMH, KEGG or MetaCyc, so a group may be only a fragment of its pathway.

1. Lysine oxygenase (LYSMO), EC 1.13.12.2
   L-Lysine + O2 → CO2 + H+ + H2O + 5-Aminopentanamide  (cytosol)

2. APENTAMAH, EC 3.5.1.30
   H2O + 5-Aminopentanamide → 5-Aminopentanoate + Ammonia  (cytosol)
   Genes: WP_090728824.1

3. 5-aminopentanoate:2-oxoglutarate aminotransferase (APTNAT), EC 2.6.1.48
   2-Oxoglutarate + 5-Aminopentanoate ⇌ L-Glutamate + 5-Oxopentanoate  (cytosol)
   Genes: WP_090727826.1

4. 2 aminoadipate transaminase (AATA), EC 2.6.1.39
   L-Glutamate + 2 Oxoadipate ⇌ 2-Oxoglutarate + L 2 Aminoadipate  (cytosol)

5. D Lysine2 oxoglutarate aminotransferase (DLYSOXGAT)
   2-Oxoglutarate + D-Lysine ⇌ D-Glutamate + 6-Amino-2-oxohexanoate  (cytosol)

6. PPD2CSPp spontaneous cyclization reaction (AOXHEXCYCL)
   6-Amino-2-oxohexanoate ⇌ H2O + Delta1-Piperideine-2-carboxylate  (cytosol)

7. L PipecolateNADP 2 oxidoreductase (1PPDCRc), EC 1.5.1.21
   H+ + NADPH + Delta1-Piperideine-2-carboxylate → NADP+ + L-Pipecolate  (cytosol)

8. L Pipecolateoxygen 1 6 oxidoreductase (LPCOXc), EC 1.5.3.7
   O2 + L-Pipecolate → H+ + Hydrogen peroxide + 2,3,4,5-Tetrahydropyridine-2-carboxylate  (cytosol)

9. AAPSAS (AADSACYCL), EC 1.2.1.31, 1.4.1.18
   H+ + H2O + 2,3,4,5-Tetrahydropyridine-2-carboxylate ⇌ L 2 Aminoadipate 6 semialdehyde  (cytosol)

10. L-aminoadipate-semialdehyde dehydrogenase (NADH) (AASAD3), EC 1.2.1.31
   H2O + NAD+ + L 2 Aminoadipate 6 semialdehyde → 2 H+ + NADH + L 2 Aminoadipate  (cytosol)

11. Glutarate-semialdehyde:NAD+ oxidoreductase (OXPTNDH), EC 1.2.1.20
   H2O + NAD+ + 5-Oxopentanoate → 2 H+ + NADH + Glutarate  (cytosol)
   Genes: WP_090725851.1 or WP_090727829.1

12. Glutaryl-CoA synthetase (GLCOAS), EC 6.2.1.6
   ATP + CoA + Glutarate → ADP + Phosphate + Glutaryl-CoA  (cytosol)
   Genes: WP_090726555.1

13. Glutaryl-CoA dehydrogenase (citosol) (GLUTCOADHc), EC 1.3.99.7
   FAD + H+ + Glutaryl-CoA → Crotonoyl-CoA + CO2 + FADH2  (cytosol)
   Genes: WP_090727835.1

14. Lysine racemase (LYSRC), EC 5.1.1.9
   L-Lysine ⇌ D-Lysine  (cytosol)

15. 2 Oxoadipatelipoamde 2 oxidoreductase decarboxylating and acceptor succinylating (OXOADLR), EC 1.2.4.2
   H+ + 2 Oxoadipate + Lipoamide → CO2 + S-Glutaryldihydrolipoamide  (cytosol)
   Genes: WP_090726562.1

16. Glutaryl CoAdihydrolipoamide S succinyltransferase (GLCOASYNT), EC 2.3.1.61
   CoA + S-Glutaryldihydrolipoamide → Dihydrolipoamide + Glutaryl-CoA  (cytosol)
   Genes: WP_090726564.1

Genes: WP_090728824.1, WP_090727826.1, WP_090726555.1, WP_090726564.1, WP_090727835.1, WP_090726562.1, WP_090725851.1, WP_090727829.1